Pathway: Lysine degradation - Lactobacillus intestinalis
KEGG pathway liq00310
Organism: Lactobacillus intestinalis (Prokaryotes > Bacteria > Bacilli > Lactobacillus)
Projected from a reference pathway through KEGG orthologs, so not all of it need apply to this organism.
Class: Metabolism > Amino acid metabolism

## Reactions
* 5-Oxopentanoate <=> Glutarate. 5-Oxopentanoate + NAD+ + H2O <=> Glutarate + NADH + H+ (R02401, EC 1.2.1.20). Catalysed by succinate-semialdehyde dehydrogenase / glutarate-semialdehyde dehydrogenase: KBW87_06680.
* Acetoacetyl-CoA => Acetyl-CoA. 2 Acetyl-CoA <=> CoA + Acetoacetyl-CoA (R00238, EC 2.3.1.9). Catalysed by acetyl-CoA C-acetyltransferase: KBW87_02635.
